Organism: Oncorhynchus mykiss. Proteins placed by automatic annotation (unreviewed entries).

Member: aldose 1-epimerase (EC 5.1.3.3). Genes: ENSOMYG00000047603.2 (A0A8C7V164)
  alpha-D-glucose = beta-D-glucose [RHEA:10264]
  alpha-D-galactose = beta-D-galactose [RHEA:28675]
Member: UDP-glucose--hexose-1-phosphate uridylyltransferase (EC 2.7.7.12). Genes: galt (A0A8C7NSA3)
  alpha-D-galactose 1-phosphate + UDP-alpha-D-glucose = alpha-D-glucose 1-phosphate + UDP-alpha-D-galactose [RHEA:13989]
Member: UDP-glucose 4-epimerase (EC 5.1.3.2); UDP-N-acetylglucosamine 4-epimerase (EC 5.1.3.7). Genes: GALE (C1BI55), ENSOMYG00000033097.2 (A0A8C7SWY8), LOC110505424 (A0A8C7U7J1)
  UDP-alpha-D-glucose = UDP-alpha-D-galactose [RHEA:22168]
  UDP-N-acetyl-alpha-D-glucosamine = UDP-N-acetyl-alpha-D-galactosamine [RHEA:20517]
Other members. Genes: ENSOMYG00000033097.2 (A0A8C7STX4)

Pathway: galactose metabolism (carbohydrate metabolism) in Oncorhynchus mykiss.
